# Staphylococcus haemolyticus VB19458

Carbohydrate-active enzymes of this genome, by CAZy family (locus or protein name [GenBank protein]).
Taxonomy ID: 1283
Lineage: cellular organisms; Bacteria; Bacillati; Bacillota; Bacilli; Caryophanales; Staphylococcaceae; Staphylococcus
Glycoside Hydrolases (GH) in 15 proteins; GlycosylTransferases (GT) in 19 proteins; Carbohydrate Esterases (CE) in 1 proteins; Carbohydrate-Binding Modules (CBM) in 4 proteins

GH1
  D5R78_012455 [QFU27693.1]
  D5R78_010535 (LacG) [QFU27328.1]
GH13
  D5R78_007450 [QFU26811.1]
  D5R78_001955 (TreC) [QFU25822.1]
GH25
  D5R78_001415 [QFU25737.1]
GH32
  D5R78_009770 [QFU27198.1]
GH73
  D5R78_008835 [QFU27063.1]
  D5R78_004995 [QFU26356.1]
  D5R78_010995 [QFU27415.1]
  D5R78_012835 [QFU27767.1]
GH170
  D5R78_011035 [QFU27423.1]
  D5R78_000205 [QFU25544.1]
GHnc
  D5R78_011570 [QFU27522.1]
  D5R78_010045 [QFU27245.1]
  D5R78_012525 [QFU27706.1]
GT2
  D5R78_000465 [QFU25590.1]
  D5R78_012260 [QFU27655.1]
  D5R78_003090 [QFU26004.1]
  D5R78_003055 [QFU25999.1]
  D5R78_003385 [QFU26061.1]
GT4
  D5R78_012685 [QFU27738.1]
  D5R78_012940 (GtfA) [QFU27786.1]
  D5R78_007230 (BshA) [QFU26771.1]
  D5R78_011285 [QFU27470.1]
  D5R78_012675 (fragment) [QFU27736.1]
GT8
  D5R78_012935 (GtfB) [QFU27785.1]
GT26
  D5R78_003035 [QFU25995.1]
GT28
  D5R78_004830 [QFU26330.1]
  D5R78_007045 [QFU26736.1]
GT51
  D5R78_008550 [QFU27904.1]
  D5R78_007190 [QFU26763.1]
  D5R78_009345 [QFU27121.1]
GT119
  D5R78_005330 [QFU26418.1]
  D5R78_009980 [QFU27234.1]
CE9
  D5R78_013220 (NagA) [QFU27838.1]
CBM50
  D5R78_007340 (EbpS) [QFU26789.1]
  D5R78_003640 [QFU26108.1]
CBM50+CBM50
  D5R78_003190 [QFU26024.1]
CBM50+CBM50+CBM50
  D5R78_001900 [QFU25812.1]